Organism: Pseudohaliea rubra DSM 19751. Proteins placed by automatic annotation (unreviewed entries).

Sub-pathway: phosphatidylethanolamine from CDP-diacylglycerol
Step 2 of 2: phosphatidylserine decarboxylase (EC 4.1.1.65). Genes: psd (HRUBRA_01686, A0A095WYQ0)
  a 1,2-diacyl-sn-glycero-3-phospho-L-serine + H(+) = a 1,2-diacyl-sn-glycero-3-phosphoethanolamine + CO2 [RHEA:20828]

Pathway: phosphatidylethanolamine biosynthesis (phospholipid metabolism) in Pseudohaliea rubra DSM 19751.
